L-phenylalanine biosynthesis in Marinobacter lipolyticus SM19

Class: Amino-acid biosynthesis. Proteins placed by automatic annotation (unreviewed entries).

Sub-pathway: phenylpyruvate from prephenate
Step 1 of 1: prephenate dehydratase (EC 4.2.1.51); chorismate mutase (EC 5.4.99.5). Genes: MARLIPOL_16174 (R8AX84)
  prephenate + H(+) = 3-phenylpyruvate + CO2 + H2O [RHEA:21648]
  chorismate = prephenate [RHEA:13897]
